# Multi-process regulation > G-protein-dependent signalling > heterotrimeric G-protein complex > component beta

Organism: Solanum tuberosum
Source: MapMan bin assignment (PLAZA 5.0)

Genes assigned to this bin (1):
- PGSC0003DMG401000722

Identifier: 27.9.2.3
Parent bin: Multi-process regulation > G-protein-dependent signalling > heterotrimeric G-protein complex
